# Pyrimidine metabolism - Dechloromonas sp. HYN0024
KEGG pathway dey00240
Organism: Dechloromonas sp. HYN0024 (Prokaryotes > Bacteria > Betaproteobacteria > Dechloromonas)
Derived from the reference map by orthology, which does not show that the pathway is active here.
Class: Metabolism > Nucleotide metabolism

[Pyrimidine ribonucleotide biosynthesis, UMP => UDP/UTP,CDP/CTP (module M00052, complete in this genome)]
(1) UMP <=> UDP. ATP + UMP <=> ADP + UDP (R00158, EC 2.7.4.22). Catalysed by uridylate kinase: HYN24_08390.
(2) UDP <=> UTP. ATP + UDP <=> ADP + UTP (R00156, EC 2.7.4.6). Catalysed by nucleoside-diphosphate kinase: HYN24_05290.
(3) UTP => CTP. ATP + UTP + Ammonia <=> ADP + Orthophosphate + CTP (R00571, EC 6.3.4.2). Catalysed by CTP synthase: HYN24_06585. Alternatively: ATP + UTP + L-Glutamine + H2O <=> ADP + Orthophosphate + CTP + L-Glutamate (R00573, EC 6.3.4.2). Catalysed by CTP synthase: HYN24_06585.
(4) CTP <=> CDP. ATP + CDP <=> ADP + CTP (R00570, EC 2.7.4.6). Catalysed by nucleoside-diphosphate kinase: HYN24_05290.

[De novo pyrimidine biosynthesis, glutamine (+ PRPP) => UMP (module M00051, partly present)]
(1) L-Glutamine => Carbamoyl phosphate. 2 ATP + L-Glutamine + HCO3- + H2O <=> 2 ADP + Orthophosphate + L-Glutamate + Carbamoyl phosphate (R00575, EC 6.3.5.5). Catalysed by carbamoyl-phosphate synthase large subunit: HYN24_11245; carbamoyl-phosphate synthase small subunit: HYN24_11250.
(2) Carbamoyl phosphate => N-Carbamoyl-L-aspartate. Carbamoyl phosphate + L-Aspartate <=> Orthophosphate + N-Carbamoyl-L-aspartate (R01397, EC 2.1.3.2). Catalysed by aspartate carbamoyltransferase catalytic subunit: HYN24_14540.
(3) N-Carbamoyl-L-aspartate <=> (S)-Dihydroorotate. (S)-Dihydroorotate + H2O <=> N-Carbamoyl-L-aspartate (R01993, EC 3.5.2.3). Catalysed by dihydroorotase: HYN24_02155, HYN24_14535.
(4) (S)-Dihydroorotate <=> Orotate. (S)-Dihydroorotate + Fumarate <=> Orotate + Succinate (R01867, EC 1.3.98.1). Catalysed by dihydroorotate dehydrogenase (fumarate): HYN24_06185. Alternatively: (S)-Dihydroorotate + Quinone <=> Orotate + Hydroquinone (R01868, EC 1.3.5.2). Catalysed by dihydroorotate dehydrogenase: HYN24_10610.
(5) Orotate + 5-Phospho-alpha-D-ribose 1-diphosphate <=> Orotidine 5'-phosphate. Orotidine 5'-phosphate + Diphosphate <=> Orotate + 5-Phospho-alpha-D-ribose 1-diphosphate (R01870, EC 2.4.2.10). Catalysed by orotate phosphoribosyltransferase: HYN24_00640.
(6) Orotidine 5'-phosphate => UMP. Orotidine 5'-phosphate <=> UMP + CO2 (R00965, EC 4.1.1.23). Catalysed by orotidine-5'-phosphate decarboxylase: pyrF (HYN24_12585).

[Pyrimidine deoxyribonucleotide biosynthesis, UDP => dTTP (module M00938, partly present)]
(1) UDP => dUDP. dUDP + Thioredoxin disulfide + H2O <=> Thioredoxin + UDP (R02018, EC 1.17.4.1). Catalysed by ribonucleoside-diphosphate reductase alpha chain: HYN24_11110.
(2) dUDP <=> dUTP. ATP + dUDP <=> ADP + dUTP (R02331, EC 2.7.4.6). Catalysed by nucleoside-diphosphate kinase: HYN24_05290.
(3) dUTP => dUMP. dUTP + H2O <=> dUMP + Diphosphate (R02100, EC 3.6.1.23). Catalysed by dUTP diphosphatase: HYN24_04330.
(4) dUMP => dTMP. dUMP + 5,10-Methylenetetrahydrofolate <=> Dihydrofolate + dTMP (R02101, EC 2.1.1.45). Catalysed by thymidylate synthase: HYN24_02530.
(5) dTMP => dTDP. ATP + dTMP <=> ADP + dTDP (R02094, EC 2.7.4.9). Catalysed by dTMP kinase: HYN24_07700.
(6) dTDP <=> dTTP. ATP + dTDP <=> ADP + dTTP (R02093, EC 2.7.4.6). Catalysed by nucleoside-diphosphate kinase: HYN24_05290.

[Deoxyribonucleotide biosynthesis, ADP/GDP/CDP/UDP => dATP/dGTP/dCTP/dUTP (module M00053, partly present)]
(1) ADP => dADP. dADP + Thioredoxin disulfide + H2O <=> Thioredoxin + ADP (R02017, EC 1.17.4.1). Catalysed by ribonucleoside-diphosphate reductase alpha chain: HYN24_11110.
(2) dADP => dATP. ATP + dADP <=> ADP + dATP (R01137, EC 2.7.4.6). Catalysed by nucleoside-diphosphate kinase: HYN24_05290.
(3) New starting compound: GDP => dGDP. dGDP + Thioredoxin disulfide + H2O <=> GDP + Thioredoxin (R02019, EC 1.17.4.1). Catalysed by ribonucleoside-diphosphate reductase alpha chain: HYN24_11110.
(4) dGDP => dGTP. ATP + dGDP <=> ADP + dGTP (R01857, EC 2.7.4.6). Catalysed by nucleoside-diphosphate kinase: HYN24_05290.
(5) New starting compound: CDP => dCDP. dCDP + Thioredoxin disulfide + H2O <=> Thioredoxin + CDP (R02024, EC 1.17.4.1). Catalysed by ribonucleoside-diphosphate reductase alpha chain: HYN24_11110.
(6) dCDP <=> dCTP. ATP + dCDP <=> ADP + dCTP (R02326, EC 2.7.4.6). Catalysed by nucleoside-diphosphate kinase: HYN24_05290.
(7) New starting compound: UDP => dUDP. Reaction R02018 (HYN24_11110), as in step 1 of module M00938.
(8) dUDP <=> dUTP. Reaction R02331 (HYN24_05290), as in step 2 of module M00938.

[Further reactions]
* Uracil => UMP. UMP + Diphosphate <=> Uracil + 5-Phospho-alpha-D-ribose 1-diphosphate (R00966, EC 2.4.2.9). Catalysed by pyrimidine operon attenuation protein / uracil phosphoribosyltransferase: pyrR (HYN24_14545).
* UMP => Uridine. UMP + H2O <=> Uridine + Orthophosphate (R00963, EC 3.1.3.5). Catalysed by 5'/3'-nucleotidase: surE (HYN24_08535).
* Uridine <=> Uracil. Uridine + Orthophosphate <=> Uracil + alpha-D-Ribose 1-phosphate (R01876, EC 2.4.2.2). Catalysed by purine/pyrimidine-nucleoside phosphorylase: HYN24_04935.
* dUMP => dUDP. ATP + dUMP <=> ADP + dUDP (R02098, EC 2.7.4.9). Catalysed by dTMP kinase: HYN24_07700.
* dUMP => Deoxyuridine. dUMP + H2O <=> Deoxyuridine + Orthophosphate (R02102, EC 3.1.3.5). Catalysed by 5'/3'-nucleotidase: surE.
* dTMP => Thymidine. dTMP + H2O <=> Thymidine + Orthophosphate (R01569, EC 3.1.3.5). Catalysed by 5'/3'-nucleotidase: surE.
* Thymidine <=> Thymine + 2-Deoxy-D-ribose 1-phosphate. Thymidine + Orthophosphate <=> Thymine + 2-Deoxy-D-ribose 1-phosphate (R01570, EC 2.4.2.2). Catalysed by purine/pyrimidine-nucleoside phosphorylase: HYN24_04935.
* dTTP => dTMP. dTTP + H2O <=> dTMP + Diphosphate (R11323, EC 3.6.1.-). Catalysed by nucleoside triphosphate pyrophosphatase: HYN24_00870.
* UTP => UMP. UTP + H2O <=> UMP + Diphosphate (R00662, EC 3.6.1.-). Catalysed by nucleoside triphosphate pyrophosphatase: HYN24_00870; UTP pyrophosphatase: HYN24_10700.
* CTP => CMP. CTP + H2O <=> CMP + Diphosphate (R00515, EC 3.6.1.-). Catalysed by nucleoside triphosphate pyrophosphatase: HYN24_00870.
* Cytosine <=> Cytidine. Cytidine + Orthophosphate <=> Cytosine + alpha-D-Ribose 1-phosphate (R02296, EC 2.4.2.2). Catalysed by purine/pyrimidine-nucleoside phosphorylase: HYN24_04935.
* CMP => Cytidine. CMP + H2O <=> Cytidine + Orthophosphate (R00511, EC 3.1.3.5). Catalysed by 5'/3'-nucleotidase: surE.
* dCMP => Deoxycytidine. dCMP + H2O <=> Deoxycytidine + Orthophosphate (R01664, EC 3.1.3.5). Catalysed by 5'/3'-nucleotidase: surE.
* 2'-Deoxy-5-hydroxymethylcytidine-5'-diphosphate => 2'-Deoxy-5-hydroxymethylcytidine-5'-triphosphate. 2'-Deoxy-5-hydroxymethylcytidine-5'-diphosphate + ATP <=> 2'-Deoxy-5-hydroxymethylcytidine-5'-triphosphate + ADP (R00139, EC 2.7.4.6). Catalysed by nucleoside-diphosphate kinase: HYN24_05290.
* dCTP => dUTP. dCTP + H2O <=> dUTP + Ammonia (R02325, EC 3.5.4.13). Catalysed by dCTP deaminase: HYN24_02510.
* 3'-UMP => Uridine. 3'-UMP + H2O <=> Uridine + Orthophosphate (R01877, EC 3.1.3.6). Catalysed by 5'/3'-nucleotidase: surE.
* 3'-CMP => Cytidine. 3'-CMP + H2O <=> Cytidine + Orthophosphate (R02370, EC 3.1.3.6). Catalysed by 5'/3'-nucleotidase: surE.

[Compounds on the reference map, across all species]
UDP; DNA; RNA; CMP; CTP; L-Glutamine; UTP; Urea; beta-Alanine; UMP; Uracil; CDP; 5-Phospho-alpha-D-ribose 1-diphosphate; Carbamoyl phosphate; Thymine; Thymidine; 3-Oxopropanoate; dCMP; Orotate; Uridine; (S)-Dihydroorotate; dTDP; dTMP; dUMP; Cytosine; Malonate; 5,6-Dihydrouracil; N-Carbamoyl-L-aspartate; dCTP; dTTP; dUTP; Cytidine; Deoxyuridine; 2-Deoxy-D-ribose 1-phosphate; dCDP; Barbiturate; Deoxycytidine; 3',5'-Cyclic CMP; 3-Hydroxypropanoate; Orotidine 5'-phosphate; Pseudouridine 5'-phosphate; (R)-3-Amino-2-methylpropanoate; dUDP; 3'-UMP; Carbamate; Pseudouridine; Methylmalonate; 2',3'-Cyclic CMP; 2',3'-Cyclic UMP; 5-Methylcytosine; 3-Ureidopropionate; 5-Hydroxymethyldeoxycytidylate; 5-Methylbarbiturate; 3'-CMP; P1,P4-Bis(5'-uridyl) tetraphosphate; 2'-Deoxy-5-hydroxymethylcytidine-5'-diphosphate; 2'-Deoxy-5-hydroxymethylcytidine-5'-triphosphate; 3-Oxo-3-ureidopropanoate; (Z)-3-Ureidoacrylate peracid; (Z)-3-Peroxyaminoacrylate; Aminoacrylate; Ureidoacrylate; 3-Oxo-3-ureidoisobutyrate; (R)-5,6-Dihydrothymine; (R)-3-Ureidoisobutyrate; 3',5'-Cyclic UMP

[Modules complete in this genome]
* Pyrimidine ribonucleotide biosynthesis, UMP => UDP/UTP,CDP/CTP (M00052)

[Related pathways]
* Pentose phosphate pathway; Arginine biosynthesis; Alanine, aspartate and glutamate metabolism; Valine, leucine and isoleucine degradation; beta-Alanine metabolism
